Organism: Brachypodium distachyon
Source: MapMan bin assignment (PLAZA 5.0)

Genes assigned to this bin (8):
- LOC100830578 (histone-lysine N-methyltransferase ASHR1)
- LOC100826505 (histone-lysine N-methyltransferase ASHH1)
- LOC100826287 (histone-lysine N-methyltransferase ASHH3)
- LOC100834519 (histone-lysine N-methyltransferase ASHR3)
- LOC100838109 (uncharacterized LOC100838109)
- LOC100844116 (histone-lysine N-methyltransferase ASHH3)
- LOC100829723 (histone-lysine N-methyltransferase ASHR2)
- LOC100839831 (histone-lysine N-methyltransferase ASHR3)

MapMan bin: Chromatin organisation > post-translational histone modification > histone lysine methylation > class-II histone methyltransferase (ASH)
Identifier: 12.3.3.3
Parent bin: Chromatin organisation > post-translational histone modification > histone lysine methylation
